D-ribose degradation in Flaviflexus ciconiae

Class: Carbohydrate metabolism. Proteins placed by automatic annotation (unreviewed entries).

Sub-pathway: D-ribose 5-phosphate from beta-D-ribopyranose
Step 2 of 2: ribokinase (EC 2.7.1.15). Genes: rbsK (EJ997_06055, A0A3S9PX94)
  D-ribose + ATP = D-ribose 5-phosphate + ADP + H(+) [RHEA:13697]
